Pathway: Phenylalanine, tyrosine and tryptophan biosynthesis - Microbulbifer thermotolerans
KEGG pathway mthd00400
Organism: Microbulbifer thermotolerans (Prokaryotes > Bacteria > other Gammaproteobacteria > Microbulbifer)
Genes are placed on KEGG's reference pathway by orthology. The organism may not use every step.
Class: Metabolism > Amino acid metabolism

## Shikimate pathway, phosphoenolpyruvate + erythrose-4P => chorismate (module M00022, complete in this genome)
Step 1: Phosphoenolpyruvate + D-Erythrose 4-phosphate => 2-Dehydro-3-deoxy-D-arabino-heptonate 7-phosphate. Phosphoenolpyruvate + D-Erythrose 4-phosphate + H2O <=> 2-Dehydro-3-deoxy-D-arabino-heptonate 7-phosphate + Orthophosphate (R01826, EC 2.5.1.54). Catalysed by 3-deoxy-7-phosphoheptulonate synthase: A3224_07145, A3224_07630.
Step 2: 2-Dehydro-3-deoxy-D-arabino-heptonate 7-phosphate => 3-Dehydroquinate. 2-Dehydro-3-deoxy-D-arabino-heptonate 7-phosphate <=> 3-Dehydroquinate + Orthophosphate (R03083, EC 4.2.3.4). Catalysed by 3-dehydroquinate synthase: A3224_01080.
Step 3: 3-Dehydroquinate <=> 3-Dehydroshikimate. 3-Dehydroquinate <=> 3-Dehydroshikimate + H2O (R03084, EC 4.2.1.10). Catalysed by 3-dehydroquinate dehydratase II: A3224_02160.
Step 4: 3-Dehydroshikimate <=> Shikimate. Shikimate + NADP+ <=> 3-Dehydroshikimate + NADPH + H+ (R02413, EC 1.1.1.25). Catalysed by shikimate dehydrogenase: aroE (A3224_00155).
Step 5: Shikimate => Shikimate 3-phosphate. ATP + Shikimate <=> ADP + Shikimate 3-phosphate (R02412, EC 2.7.1.71). Catalysed by shikimate kinase: aroK (A3224_01075), A3224_06825.
Step 6: Shikimate 3-phosphate <=> 5-O-(1-Carboxyvinyl)-3-phosphoshikimate. Phosphoenolpyruvate + Shikimate 3-phosphate <=> Orthophosphate + 5-O-(1-Carboxyvinyl)-3-phosphoshikimate (R03460, EC 2.5.1.19). Catalysed by cyclohexadieny/prephenate dehydrogenase / 3-phosphoshikimate 1-carboxyvinyltransferase: A3224_06915.
Step 7: 5-O-(1-Carboxyvinyl)-3-phosphoshikimate => Chorismate. 5-O-(1-Carboxyvinyl)-3-phosphoshikimate <=> Chorismate + Orthophosphate (R01714, EC 4.2.3.5). Catalysed by chorismate synthase: A3224_05645.

## Tryptophan biosynthesis, chorismate => tryptophan (module M00023, complete in this genome)
Step 1: Chorismate => Anthranilate. Chorismate + Ammonia <=> Anthranilate + Pyruvate + H2O (R00985, EC 4.1.3.27). Catalysed by anthranilate synthase component I: A3224_02080; anthranilate synthase component II: A3224_02090. Alternatively: Chorismate + L-Glutamine <=> Anthranilate + Pyruvate + L-Glutamate (R00986, EC 4.1.3.27). Catalysed by anthranilate synthase component I: A3224_02080; anthranilate synthase component II: A3224_02090.
Step 2: Anthranilate <=> N-(5-Phospho-D-ribosyl)anthranilate. N-(5-Phospho-D-ribosyl)anthranilate + Diphosphate <=> Anthranilate + 5-Phospho-alpha-D-ribose 1-diphosphate (R01073, EC 2.4.2.18). Catalysed by anthranilate phosphoribosyltransferase: trpD (A3224_02095).
Step 3: N-(5-Phospho-D-ribosyl)anthranilate <=> 1-(2-Carboxyphenylamino)-1-deoxy-D-ribulose 5-phosphate (R03509, EC 5.3.1.24). Catalysed by phosphoribosylanthranilate isomerase: A3224_05695.
Step 4: 1-(2-Carboxyphenylamino)-1-deoxy-D-ribulose 5-phosphate <=> Indoleglycerol phosphate. 1-(2-Carboxyphenylamino)-1-deoxy-D-ribulose 5-phosphate <=> Indoleglycerol phosphate + CO2 + H2O (R03508, EC 4.1.1.48). Catalysed by indole-3-glycerol phosphate synthase: trpC (A3224_02100).
Step 5: Indoleglycerol phosphate <=> L-Tryptophan. L-Serine + Indoleglycerol phosphate <=> L-Tryptophan + D-Glyceraldehyde 3-phosphate + H2O (R02722, EC 4.2.1.20). Catalysed by tryptophan synthase alpha chain: A3224_05705; tryptophan synthase beta chain: A3224_05700.

## Tyrosine biosynthesis, chorismate => arogenate => tyrosine (module M00040, partly present)
Step 1: Chorismate <=> Prephenate (R01715, EC 5.4.99.5). Catalysed by chorismate mutase / prephenate dehydratase: A3224_06910.
Step 2: Prephenate => L-Arogenate. Reaction R01731. No gene is listed for this step.
Step 3: L-Arogenate => L-Tyrosine. L-Arogenate + NAD+ <=> L-Tyrosine + CO2 + NADH + H+ (R00732, EC 1.3.1.43). Catalysed by cyclohexadieny/prephenate dehydrogenase / 3-phosphoshikimate 1-carboxyvinyltransferase: A3224_06915.

## Further reactions
* Prephenate => Phenylpyruvate. Prephenate <=> Phenylpyruvate + H2O + CO2 (R01373, EC 4.2.1.51). Catalysed by chorismate mutase / prephenate dehydratase: A3224_06910.
* Phenylpyruvate <=> L-Phenylalanine. L-Phenylalanine + 2-Oxoglutarate <=> Phenylpyruvate + L-Glutamate (R00694, EC 2.6.1.1, 2.6.1.9). Catalysed by aspartate aminotransferase: A3224_07140; histidinol-phosphate aminotransferase: A3224_12495.
* Prephenate <=> 3-(4-Hydroxyphenyl)pyruvate. Prephenate + NAD+ <=> 3-(4-Hydroxyphenyl)pyruvate + CO2 + NADH + H+ (R01728, EC 1.3.1.12). Catalysed by cyclohexadieny/prephenate dehydrogenase / 3-phosphoshikimate 1-carboxyvinyltransferase: A3224_06915.
* 3-(4-Hydroxyphenyl)pyruvate <=> L-Tyrosine. L-Tyrosine + 2-Oxoglutarate <=> 3-(4-Hydroxyphenyl)pyruvate + L-Glutamate (R00734, EC 2.6.1.1, 2.6.1.9). Catalysed by aspartate aminotransferase: A3224_07140; histidinol-phosphate aminotransferase: A3224_12495.
* L-Arogenate => L-Phenylalanine. L-Arogenate <=> L-Phenylalanine + H2O + CO2 (R00691, EC 4.2.1.51). Catalysed by chorismate mutase / prephenate dehydratase: A3224_06910.
* Indoleglycerol phosphate <=> Indole. Indoleglycerol phosphate <=> Indole + D-Glyceraldehyde 3-phosphate (R02340, EC 4.2.1.20). Catalysed by tryptophan synthase alpha chain: A3224_05705; tryptophan synthase beta chain: A3224_05700.
* Indole => L-Tryptophan. L-Serine + Indole <=> L-Tryptophan + H2O (R00674, EC 4.2.1.20). Catalysed by tryptophan synthase alpha chain: A3224_05705; tryptophan synthase beta chain: A3224_05700.
* L-Phenylalanine => L-Tyrosine. Tetrahydrobiopterin + L-Phenylalanine + Oxygen <=> Dihydrobiopterin + L-Tyrosine + H2O (R01795, EC 1.14.16.1). Catalysed by phenylalanine-4-hydroxylase: phhA (A3224_07465).

## Modules complete in this genome
* Shikimate pathway, phosphoenolpyruvate + erythrose-4P => chorismate (M00022)
* Tryptophan biosynthesis, chorismate => tryptophan (M00023)
